676774526 targets
Sisymbrium irio, PlantRegMap

Method: promoter scan with the factor's binding motif, no further support

Genes with the motif in their promoter (1653):
676695156, 676695196, 676695210, 676695212, 676695214, 676695262, 676695332, 676695376, 676695380, 676695402, 676695416, 676695424, 676695430, 676695488, 676695538, 676695548, 676695578, 676695594, 676695654, 676695664, 676695666, 676695692, 676695728, 676695754, 676695758,
676695768, 676695794, 676695798, 676695836, 676695852, 676695886, 676695914, 676695924, 676695960, 676695966, 676695968, 676695978, 676696034, 676696042, 676696046, 676696048, 676696052, 676696124, 676696128, 676696144, 676696170, 676696178, 676696244, 676696248, 676696270,
676696292, 676696302, 676696310, 676696312, 676696322, 676696338, 676696378, 676696396, 676696448, 676696484, 676696520, 676696570, 676696632, 676696680, 676696690, 676696698, 676696746, 676696820, 676696824, 676696862, 676696918, 676696928, 676696972, 676697020, 676697068,
676697086, 676697124, 676697274, 676697284, 676697478, 676697534, 676697536, 676697540, 676697570, 676697622, 676697834, 676697890, 676697934, 676697946, 676697994, 676698024, 676698076, 676698082, 676698188, 676698234, 676698258, 676698334, 676698340, 676698462, 676698476,
676698720, 676698792, 676699058, 676699060, 676699114, 676699120, 676699220, 676699224, 676699272, 676699276, 676699300, 676699304, 676699320, 676699374, 676699394, 676699430, 676699580, 676699634, 676699652, 676699796, 676699820, 676699836, 676699882, 676699906, 676699934,
676699978, 676700034, 676700100, 676700102, 676700152, 676700180, 676700202, 676700240, 676700294, 676700370, 676700436, 676700466, 676700470, 676700478, 676700522, 676700530, 676700570, 676700594, 676700770, 676700780, 676700824, 676700890, 676700964, 676701144, 676701150,
676701198, 676701494, 676701610, 676701706, 676701748, 676701752, 676701766, 676701784, 676701804, 676701832, 676701920, 676701978, 676701998, 676702022, 676702244, 676702252, 676702302, 676702320, 676702326, 676702344, 676702390, 676702440, 676702456, 676702488, 676702540,
676702584, 676702668, 676702684, 676702694, 676702774, 676702804, 676702814, 676702842, 676702884, 676702924, 676703012, 676703066, 676703210, 676703212, 676703252, 676703490, 676703640, 676703668, 676703702, 676703710, 676703728, 676703740, 676703822, 676704004, 676704040,
676704124, 676704322, 676704342, 676704356, 676704404, 676704516, 676704540, 676704588, 676704602, 676704626, 676704712, 676704718, 676704750, 676704824, 676704836, 676704850, 676704868, 676705060, 676705112, 676705154, 676705310, 676705422, 676705446, 676705572, 676705618,
676705628, 676705666, 676705760, 676705786, 676705814, 676705832, 676705890, 676705898, 676705916, 676705928, 676705964, 676705970, 676706014, 676706026, 676706036, 676706070, 676706106, 676706148, 676706174, 676706226, 676706244, 676706258, 676706318, 676706332, 676706336,
676706368, 676706398, 676706450, 676706480, 676706496, 676706564, 676706568, 676706578, 676706580, 676706770, 676706822, 676706890, 676706908, 676706924, 676706926, 676706928, 676706984, 676707050, 676707074, 676707112, 676707126, 676707262, 676707286, 676707356, 676707398,
676707404, 676707498, 676707502, 676707508, 676707536, 676707548, 676707562, 676707580, 676707630, 676707668, 676707674, 676707700, 676707704, 676707710, 676707752, 676707766, 676707822, 676707884, 676707902, 676707946, 676707966, 676708006, 676708008, 676708076, 676708172,
676708190, 676708212, 676708380, 676708384, 676708710, 676708850, 676709124, 676709216, 676709236, 676709322, 676709324, 676709482, 676709512, 676709514, 676709536, 676709560, 676709576, 676709852, 676709900, 676709986, 676710038, 676710124, 676710126, 676710154, 676710158,
676710170, 676710214, 676710216, 676710226, 676710228, 676710232, 676710258, 676710264, 676710312, 676710324, 676710630, 676710732, 676710758, 676710882, 676711016, 676711110, 676711332, 676711344, 676711360, 676711424, 676711430, 676711480, 676711560, 676711566, 676711570,
676711580, 676711614, 676711640, 676711682, 676711744, 676711866, 676711870, 676711988, 676712018, 676712164, 676712254, 676712288, 676712296, 676712320, 676712356, 676712432, 676712470, 676712506, 676712518, 676712524, 676712526, 676712598, 676712646, 676712650, 676712728,
676712820, 676712868, 676712878, 676712896, 676713090, 676713128, 676713336, 676713490, 676713512, 676713688, 676713730, 676713738, 676713868, 676713922, 676713926, 676714006, 676714012, 676714178, 676714222, 676714240, 676714484, 676714738, 676714772, 676714806, 676714808,
676714876, 676715000, 676715066, 676715230, 676715236, 676715240, 676715266, 676715556, 676715606, 676715608, 676715720, 676715722, 676715944, 676715950, 676716024, 676716032, 676716050, 676716102, 676716334, 676716380, 676716442, 676716638, 676716702, 676716780, 676716832,
676716954, 676716960, 676716976, 676717102, 676717144, 676717326, 676717474, 676717478, 676717502, 676717534, 676717570, 676717626, 676717658, 676717672, 676717808, 676717910, 676717930, 676717990, 676718052, 676718082, 676718138, 676718258, 676718294, 676718372, 676718382,
676718436, 676718684, 676718870, 676718912, 676718950, 676718978, 676718988, 676719122, 676719224, 676719390, 676719420, 676719482, 676719730, 676719740, 676719772, 676719806, 676719906, 676719914, 676719916, 676719952, 676719980, 676719986, 676720000, 676720130, 676720152,
676720168, 676720284, 676720308, 676720366, 676720404, 676720418, 676720506, 676720520, 676720710, 676720726, 676720866, 676720996, 676721044, 676721202, 676721206, 676721430, 676721446, 676721492, 676721502, 676721514, 676721520, 676721524, 676721562, 676721570, 676721576,
676721630, 676721982, 676722020, 676722072, 676722300, 676722330, 676722360, 676722362, 676722398, 676722702, 676722712, 676722780, 676722840, 676722842, 676722884, 676722946, 676723122, 676723232, 676723242, 676723422, 676723590, 676723730, 676723732, 676723754, 676723804,
676723884, 676723936, 676723948, 676724028, 676724044, 676724064, 676724068, 676724162, 676724178, 676724232, 676724250, 676724252, 676724298, 676724338, 676724406, 676724436, 676724522, 676724534, 676724612, 676724880, 676725072, 676725104, 676725126, 676725402, 676725428,
676725560, 676725578, 676725580, 676725626, 676725650, 676725754, 676725766, 676725816, 676725848, 676725938, 676725966, 676726048, 676726076, 676726078, 676726248, 676726302, 676726354, 676726370, 676726442, 676726650, 676726664, 676726704, 676726844, 676726888, 676726892,
676726970, 676727070, 676727170, 676727216, 676727218, 676727268, 676727336, 676727380, 676727420, 676727512, 676727550, 676727602, 676727720, 676727792, 676727828, 676727908, 676727954, 676727956, 676728052, 676728082, 676728148, 676728218, 676728306, 676728420, 676728500,
676728582, 676728600, 676728850, 676728876, 676728916, 676729110, 676729218, 676729334, 676729360, 676729508, 676729550, 676729560, 676729720, 676729770, 676729784, 676729786, 676729850, 676729856, 676729928, 676729932, 676730006, 676730048, 676730070, 676730166, 676730174,
676730242, 676730254, 676730342, 676730374, 676730438, 676730498, 676730582, 676730698, 676730700, 676730774, 676730790, 676731012, 676731016, 676731038, 676731040, 676731268, 676731284, 676731474, 676731520, 676731528, 676731540, 676731578, 676731588, 676731674, 676731880,
676731882, 676731958, 676731982, 676731992, 676731996, 676732284, 676732340, 676732492, 676732496, 676732600, 676732660, 676732664, 676732882, 676732976, 676733016, 676733062, 676733066, 676733184, 676733222, 676733262, 676733300, 676733358, 676733434, 676733460, 676733790,
676733834, 676733836, 676733858, 676733914, 676733946, 676733958, 676733968, 676734018, 676734058, 676734090, 676734160, 676734162, 676734248, 676734284, 676734496, 676734624, 676734644, 676734884, 676734998, 676735024, 676735050, 676735054, 676735080, 676735138, 676735194,
676735264, 676735300, 676735346, 676735380, 676735454, 676735640, 676735674, 676735680, 676735752, 676735802, 676735870, 676735912, 676736002, 676736044, 676736060, 676736102, 676736378, 676736414, 676736506, 676736600, 676736692, 676736874, 676736890, 676736892, 676736990,
676737002, 676737114, 676737208, 676737308, 676737310, 676737314, 676737352, 676737438, 676737504, 676737574, 676737842, 676737850, 676737934, 676738020, 676738134, 676738182, 676738372, 676738418, 676738512, 676738570, 676738624, 676738628, 676738638, 676738650, 676738834,
676738850, 676738890, 676738960, 676739042, 676739056, 676739248, 676739472, 676739508, 676739520, 676739532, 676739608, 676739610, 676739772, 676739830, 676739930, 676740024, 676740032, 676740042, 676740066, 676740078, 676740120, 676740182, 676740204, 676740226, 676740234,
676740286, 676740616, 676740624, 676740726, 676740784, 676740840, 676740892, 676740906, 676741086, 676741134, 676741148, 676741204, 676741212, 676741220, 676741358, 676741374, 676741550, 676741600, 676741608, 676741664, 676741892, 676741952, 676741964, 676741990, 676742152,
676742290, 676742400, 676742464, 676742466, 676742476, 676742486, 676742494, 676742506, 676742514, 676742526, 676742528, 676742554, 676742586, 676742642, 676742668, 676742728, 676742774, 676742816, 676742942, 676743168, 676743286, 676743332, 676743344, 676743440, 676743488,
676743514, 676743524, 676743582, 676743706, 676743752, 676743828, 676743976, 676743980, 676743986, 676743992, 676744056, 676744224, 676744264, 676744268, 676744312, 676744516, 676744746, 676744790, 676744820, 676744882, 676744904, 676744906, 676744968, 676744994, 676745002,
676745016, 676745224, 676745244, 676745272, 676745514, 676745544, 676745546, 676745670, 676745672, 676745702, 676745708, 676746020, 676746032, 676746058, 676746170, 676746204, 676746224, 676746406, 676746648, 676746652, 676746724, 676746740, 676746852, 676746882, 676746908,
676746988, 676747060, 676747062, 676747066, 676747082, 676747112, 676747132, 676747162, 676747240, 676747246, 676747304, 676747494, 676747636, 676747638, 676747646, 676747740, 676747808, 676747832, 676747924, 676748110, 676748182, 676748346, 676748492, 676748504, 676748506,
676748524, 676748658, 676748798, 676748898, 676748986, 676749066, 676749068, 676749074, 676749146, 676749248, 676749280, 676749296, 676749298, 676749302, 676749340, 676749416, 676749448, 676749450, 676749452, 676749480, 676749530, 676749572, 676749630, 676749642, 676749686,
676749688, 676749900, 676749952, 676749958, 676749994, 676750008, 676750070, 676750348, 676750366, 676750404, 676750434, 676750460, 676750730, 676750808, 676750818, 676750828, 676750874, 676750876, 676750896, 676750898, 676750916, 676750996, 676751144, 676751180, 676751318,
676751396, 676751574, 676751576, 676751698, 676751792, 676751884, 676751978, 676752156, 676752168, 676752384, 676752462, 676752478, 676752484, 676752614, 676752750, 676752754, 676752782, 676752970, 676753040, 676753072, 676753132, 676753254, 676753288, 676753330, 676753456,
676753548, 676753598, 676753600, 676753830, 676753844, 676753888, 676753890, 676753942, 676754028, 676754054, 676754112, 676754142, 676754152, 676754328, 676754462, 676754538, 676754584, 676754636, 676754700, 676754726, 676754730, 676754852, 676755004, 676755036, 676755320,
676755326, 676755428, 676755440, 676755652, 676755654, 676755688, 676755726, 676755842, 676755844, 676755846, 676755858, 676755896, 676756056, 676756092, 676756194, 676756230, 676756272, 676756430, 676756460, 676756484, 676756568, 676756590, 676756668, 676756754, 676756786,
676756928, 676756930, 676757138, 676757152, 676757158, 676757206, 676757292, 676757348, 676757454, 676757488, 676757492, 676757496, 676757566, 676757620, 676757642, 676757652, 676757658, 676757676, 676757688, 676757770, 676757794, 676757808, 676757886, 676757936, 676757946,
676757976, 676758040, 676758086, 676758194, 676758254, 676758334, 676758482, 676758588, 676758612, 676758630, 676758708, 676758732, 676758736, 676758790, 676758924, 676758986, 676759056, 676759062, 676759160, 676759194, 676759220, 676759254, 676759456, 676759462, 676759486,
676759592, 676759630, 676759798, 676759998, 676760052, 676760058, 676760180, 676760230, 676760290, 676760444, 676760474, 676760476, 676760508, 676760550, 676760552, 676760564, 676760604, 676760642, 676760682, 676760690, 676760692, 676760710, 676760768, 676760794, 676760842,
676760850, 676760898, 676761096, 676761140, 676761376, 676761384, 676761494, 676761618, 676761622, 676761650, 676761844, 676761846, 676761902, 676761948, 676762042, 676762104, 676762132, 676762146, 676762162, 676762282, 676762364, 676762366, 676762514, 676762696, 676762724,
676762726, 676762728, 676762790, 676762796, 676762820, 676762870, 676763200, 676763210, 676763290, 676763374, 676763510, 676763526, 676763608, 676763658, 676763686, 676763698, 676763732, 676764088, 676764154, 676764198, 676764200, 676764238, 676764586, 676764662, 676764672,
676764724, 676764748, 676764848, 676764960, 676765056, 676765182, 676765206, 676765270, 676765306, 676765356, 676765396, 676765484, 676765566, 676765588, 676765616, 676765662, 676765698, 676765784, 676765854, 676765858, 676765882, 676765888, 676766070, 676766072, 676766160,
676766496, 676766502, 676766520, 676766522, 676766600, 676766622, 676766650, 676766726, 676766750, 676766772, 676766786, 676766952, 676766962, 676767046, 676767070, 676767160, 676767268, 676767496, 676767498, 676767624, 676767632, 676767704, 676767772, 676767806, 676767896,
676767948, 676768006, 676768078, 676768154, 676768156, 676768188, 676768258, 676768290, 676768350, 676768384, 676768434, 676768486, 676768532, 676768586, 676768622, 676768678, 676768682, 676768732, 676768772, 676768850, 676768912, 676768916, 676769080, 676769184, 676769226,
676769284, 676769426, 676769472, 676769536, 676769604, 676769606, 676769608, 676769642, 676769676, 676769690, 676769776, 676769948, 676769970, 676770102, 676770130, 676770236, 676770274, 676770288, 676770404, 676770412, 676770466, 676770478, 676770538, 676770584, 676770668,
676770686, 676770802, 676770838, 676770874, 676770918, 676770940, 676771018, 676771034, 676771056, 676771138, 676771140, 676771240, 676771300, 676771384, 676771514, 676771520, 676771536, 676771588, 676771644, 676771664, 676771682, 676771702, 676771738, 676771740, 676771850,
676771872, 676771878, 676771960, 676772014, 676772074, 676772078, 676772132, 676772134, 676772136, 676772158, 676772176, 676772184, 676772266, 676772294, 676772336, 676772366, 676772492, 676772500, 676772562, 676772582, 676772640, 676772738, 676772810, 676772830, 676772874,
676773084, 676773172, 676773338, 676773462, 676773508, 676773544, 676773618, 676773632, 676773730, 676773770, 676773802, 676773824, 676774022, 676774108, 676774208, 676774334, 676774478, 676774500, 676774506, 676774520, 676774574, 676774620, 676774672, 676774808, 676774864,
676774958, 676774960, 676775044, 676775054, 676775214, 676775372, 676775416, 676775504, 676775596, 676775688, 676775790, 676775818, 676775820, 676775824, 676775848, 676776014, 676776066, 676776292, 676776294, 676776384, 676776388, 676776404, 676776428, 676776528, 676776550,
676776684, 676776776, 676776818, 676776878, 676776920, 676777050, 676777054, 676777310, 676777392, 676777420, 676777436, 676777452, 676777470, 676777544, 676777568, 676777586, 676777626, 676777660, 676777664, 676777702, 676777806, 676777828, 676777896, 676778026, 676778040,
676778046, 676778094, 676778150, 676778172, 676778194, 676778198, 676778214, 676778240, 676778258, 676778312, 676778328, 676778348, 676778376, 676778620, 676778736, 676778750, 676778758, 676778822, 676778850, 676778898, 676779036, 676779090, 676779146, 676779148, 676779150,
676779226, 676779454, 676779456, 676779502, 676779560, 676779594, 676779648, 676779680, 676779718, 676779810, 676779818, 676780158, 676780190, 676780382, 676780474, 676780496, 676780704, 676780710, 676780812, 676780832, 676780900, 676780958, 676780982, 676781020, 676781024,
676781026, 676781180, 676781328, 676781336, 676781436, 676781526, 676781748, 676781972, 676782062, 676782186, 676782206, 676782306, 676782314, 676782370, 676782440, 676782488, 676782494, 676782520, 676782550, 676782596, 676782612, 676782656, 676782668, 676782752, 676782780,
676782858, 676782918, 676782970, 676783142, 676783190, 676783210, 676783220, 676783316, 676783320, 676783342, 676783404, 676783500, 676783662, 676783692, 676783728, 676784068, 676784170, 676784248, 676784268, 676784272, 676784274, 676784408, 676784476, 676784552, 676784556,
676784658, 676784670, 676784674, 676784714, 676784862, 676784882, 676784928, 676784934, 676785086, 676785194, 676785344, 676785354, 676785396, 676785412, 676785480, 676785482, 676785514, 676785558, 676785584, 676785650, 676785682, 676785798, 676785852, 676785916, 676785952,
676785998, 676786022, 676786030, 676786056, 676786112, 676786118, 676786120, 676786146, 676786292, 676786330, 676786336, 676786434, 676786440, 676786534, 676786570, 676786586, 676786958, 676787092, 676787148, 676787214, 676787326, 676787400, 676787540, 676787562, 676787574,
676787604, 676787614, 676787682, 676787722, 676787756, 676787768, 676787806, 676787810, 676787822, 676787954, 676787992, 676788020, 676788164, 676788248, 676788252, 676788284, 676788302, 676788348, 676788386, 676788452, 676788548, 676788588, 676788690, 676788768, 676788888,
676789070, 676789276, 676789332, 676789366, 676789608, 676789618, 676789706, 676789768, 676789816, 676789838, 676789912, 676789950, 676789952, 676789962, 676790036, 676790066, 676790084, 676790186, 676790312, 676790336, 676790340, 676790378, 676790382, 676790676, 676790738,
676790768, 676790784, 676790798, 676790808, 676790810, 676790886, 676790892, 676790902, 676790938, 676791222, 676791296, 676791530, 676791584, 676791662, 676791682, 676791830, 676791838, 676791856, 676791896, 676791940, 676791954, 676792050, 676792098, 676792114, 676792316,
676792372, 676792406, 676792460, 676792508, 676792532, 676792608, 676792784, 676792842, 676793094, 676793104, 676793132, 676793200, 676793242, 676793328, 676793336, 676793418, 676793436, 676793448, 676793526, 676793562, 676793578, 676793704, 676793706, 676793708, 676793736,
676793740, 676793788, 676793908, 676793910, 676793986, 676793996, 676794076, 676794126, 676794330, 676794344, 676794356, 676794488, 676794490, 676794546, 676794600, 676794616, 676794620, 676794650, 676794670, 676794682, 676794722, 676794728, 676794812, 676794826, 676794852,
676794938, 676795000, 676795044
